Organism: Kalanchoe fedtschenkoi
Source: KfedtschenkoiCyc enzyme list, placed on PMN pathways by enzyme name (computationally predicted pathway/genome database)

Reactions in order:
1. oxaloacetate + L-glutamate <=> L-aspartate + 2-oxoglutarate (EC 2.6.1.1)
   enzyme: aspartate transaminase, encoded by Kaladp0026s0108, Kaladp0029s0085, Kaladp0029s0119, Kaladp0090s0005, Kaladp0029s0118, Kaladp0046s0325, Kaladp0102s0090, Kaladp0038s0146
2. L-aspartate + ATP => L-aspartyl-4-phosphate + ADP (EC 2.7.2.4)
   enzyme: aspartate kinase, encoded by Kaladp0043s0081, Kaladp0040s0127
3. L-aspartyl-4-phosphate + NADPH + H+ <=> L-aspartate 4-semialdehyde + phosphate + NADP+ (EC 1.2.1.11)
   enzyme: aspartate-semialdehyde dehydrogenase, encoded by Kaladp0094s0078
4. L-aspartate 4-semialdehyde + NAD(P)H + H+ => L-homoserine + NAD(P)+ (EC 1.1.1.3)
   enzyme: homoserine dehydrogenase, encoded by Kaladp0008s0193, Kaladp0043s0081, Kaladp0011s0844
5. L-homoserine + ATP => H+ + O-phospho-L-homoserine + ADP (EC 2.7.1.39)
   enzyme: homoserine kinase, encoded by Kaladp0016s0204
6. O-phospho-L-homoserine + H2O => phosphate + L-threonine (EC 4.2.3.1)
   enzyme: threonine synthase, encoded by Kaladp0011s0433, Kaladp0040s0071

Genes (16): Kaladp0026s0108, Kaladp0029s0085, Kaladp0029s0119, Kaladp0090s0005, Kaladp0029s0118, Kaladp0046s0325, Kaladp0102s0090, Kaladp0038s0146, Kaladp0043s0081, Kaladp0040s0127, Kaladp0094s0078, Kaladp0008s0193, Kaladp0011s0844, Kaladp0016s0204, Kaladp0011s0433, Kaladp0040s0071

The pathway described above is: superpathway of L-threonine biosynthesis

Identifier: THRESYN-PWY
Pathway class: L-threonine Biosynthesis
Sub-pathways: L-aspartate biosynthesis; L-threonine biosynthesis; L-homoserine biosynthesis
Evidence in the reference record: computational

Summary (from the reference record of this pathway):
In AraCyc: The gene(s) encoding for the enzymes involved in threonine biosynthesis in Arabidopsis thaliana and other plants have been cloned followed by subsequent enzyme purification and identification of their functions [PMID 009501134] [PMID 9636674] [PMID 10429206]. The computational assignments of enzymes and genes to the pathway remain to be validated. In the meantime, more information on curated enzymes from other species can be obtained by clicking on the unification link for this pathway in MetaCyc (see below).
